A KEGG organism pathway
Organism: Desulfitobacterium elongatum NIT-TF6
The steps and any description are KEGG's general ones. This genome's genes are matched to them by orthology.
Only part of this genome's gene assignments is listed here.

Reactions
* Pyruvate => (S)-2-Acetolactate. (S)-2-Acetolactate + CO2 <=> 2 Pyruvate (R00226, EC 2.2.1.6). Catalysed by acetolactate synthase I/II/III large subunit: ilvB_2 (DESULF6_30230); acetolactate synthase I/III small subunit: ilvN_1 (DESULF6_14380), ilvN_2 (DESULF6_30220).

Name of this pathway: C5-Branched dibasic acid metabolism - Desulfitobacterium elongatum NIT-TF6
KEGG pathway delo00660
Class: Metabolism > Carbohydrate metabolism
